# Cell cycle organisation > organellar DNA replication > DNA recombination > recombination mediator (RAD52)

Organism: Vaccinium macrocarpon
Source: MapMan bin assignment (PLAZA 5.0)

Genes assigned to this bin (1):
- vmacro15978

Identifier: 13.5.7.2
Parent bin: Cell cycle organisation > organellar DNA replication > DNA recombination
